Organism: Lotus japonicus
Source: MapMan bin assignment (PLAZA 5.0)

Genes assigned to this bin (16):
Lj1g0010532, Lj2g0002082, Lj2g0014179, Lj2g0015697, Lj2g0024876, Lj3g0003973, Lj3g0009725, Lj4g0021885, Lj4g0026389, Lj5g0026307, Lj6g0018990, Lj6g0020810, LjContig00081g0003726, LjContig00141g0005553, LjContig00359g0009138, LjContig00359g0021657

MapMan bin: Solute transport > carrier-mediated transport > ZIP family > metal cation transporter (ZIP)
Identifier: 24.2.11.1
Parent bin: Solute transport > carrier-mediated transport > ZIP family
